Pentose phosphate pathway in Nitrobacter hamburgensis X14

Genome GCF_000013885.1 (Alphaproteobacteria); 6 of 8 orthologous groups present.

- Zwf, Glucose-6-phosphate dehydrogenase (COG0364; EC 1.1.1.49): NHAM_RS16760 (WP_011511659.1, 504 aa)
- Pgl, 6-phosphogluconolactonase (COG0363; EC 3.1.1.31): NHAM_RS16765 (WP_041358273.1, 247 aa)
- Rpe, Ribulose-5-phosphate 3-epimerase (COG0036; EC 5.1.3.1): NHAM_RS13405 (WP_011511068.1, 233 aa)
- RpiA, Ribose 5-phosphate isomerase A (COG0120; EC 5.3.1.6): NHAM_RS07560 (WP_011509992.1, 232 aa)
- TktA, Transketolase (COG0021; EC 2.2.1.1): NHAM_RS18120 (WP_041359237.1, 663 aa)
- TalB, Transaldolase (COG0176; EC 2.2.1.2): NHAM_RS16750 (WP_011511657.1, 950 aa)
Not found in this genome: Gnd (COG0362), RpiB (COG0698)
